# Phytohormone action > brassinosteroid > perception and signal transduction > scaffold protein (TTL)

Organism: Beta vulgaris subsp. vulgaris
Source: MapMan bin assignment (MapMan store resource 534)

Genes assigned to this bin (1):
- bv4_086190_uwnr

Identifier: 11.3.2.5
Parent bin: Phytohormone action > brassinosteroid > perception and signal transduction
